3,4-dihydroxybenzoate biosynthesis in Silicimonas algicola

Class: Aromatic compound metabolism. Proteins placed by automatic annotation (unreviewed entries).

Sub-pathway: 3,4-dihydroxybenzoate from 3-dehydroquinate
Step 2 of 2: 3-dehydroshikimate dehydratase (EC 4.2.1.118). Genes: C8D95_102228 (A0A316GAG2)
  3-dehydroshikimate = 3,4-dihydroxybenzoate + H2O [RHEA:24848]
